Erythritol degradation in Ascidiaceihabitans donghaensis

Class: Carbohydrate metabolism. Proteins placed by automatic annotation (unreviewed entries).

Member: L-erythrulose-1-phosphate isomerase (EC 5.3.1.33). Genes: tpiA (ASD8599_01712, A0A2R8BD69)
  L-erythrulose 1-phosphate = D-erythrulose 4-phosphate [RHEA:49588]
